# Vesicle trafficking > post-Golgi trafficking > vesicle tethering > TRAPP-III-complex-specific components > component TRAPPC12

Organism: Salvia bowleyana
Source: MapMan bin assignment (PLAZA 5.0)

Genes assigned to this bin (1):
- SalBow3G0008

Identifier: 22.3.4.7.3
Parent bin: Vesicle trafficking > post-Golgi trafficking > vesicle tethering > TRAPP-III-complex-specific components
